Citric Acid Cycle in Tatumella saanichensis NML 06 3099
Subsystem of EMBL GEMs Tatumella saanichensis NML 06 3099, a genome-scale metabolic model of Tatumella saanichensis NML 06 3099. It holds 12 reactions and 19 genes.
The model file names no subsystems; reactions are grouped by the subsystem or pathway that their identifiers have in BiGG, VMH, KEGG or MetaCyc, so a group may be only a fragment of its pathway.

1. Fumarase (FUM), EC 4.2.1.2
   Fumarate + H2O <=> L-Malate  (cytosol)
   Genes: WP_029685616.1

2. Malate dehydrogenase (ubiquinone 8 as acceptor) (MDH2)
   L-Malate + Ubiquinone-8 => Oxaloacetate + Ubiquinol-8  (cytosol)
   Genes: WP_029685922.1

3. Citrate synthase (CS), EC 2.3.3.3
   Acetyl-CoA + H2O + Oxaloacetate => Citrate + CoA + H+  (cytosol)
   Genes: WP_029687298.1

4. Aconitase (ACONT), EC 4.2.1.3
   Citrate <=> Isocitrate  (cytosol)
   Genes: WP_051150796.1

5. Aconitase (half-reaction B, Isocitrate hydro-lyase) (ACONTb), EC 4.2.1.3
   Cis-Aconitate + H2O <=> Isocitrate  (cytosol)
   Genes: WP_051150796.1

6. Isocitrate dehydrogenase (NADP) (ICDHyr), EC 1.1.1.42
   Isocitrate + NADP+ <=> 2-Oxoglutarate + CO2 + NADPH  (cytosol)
   Genes: WP_029686203.1 or WP_084689052.1

7. 2-Oxogluterate dehydrogenase (AKGDH), EC 2.3.1.61
   2-Oxoglutarate + CoA + NAD+ => CO2 + NADH + Succinyl-CoA  (cytosol)
   Genes: WP_029684645.1 and WP_029687292.1 and WP_029687293.1

8. Succinyl-CoA synthetase (ADP-forming) (SUCOAS), EC 6.2.1.5
   ATP + CoA + Succinate <=> ADP + Phosphate + Succinyl-CoA  (cytosol)
   Genes: WP_029687290.1 and WP_029687291.1

9. Aconitase (half-reaction A, Citrate hydro-lyase) (ACONTa), EC 4.2.1.3
   Citrate <=> Cis-Aconitate + H2O  (cytosol)
   Genes: WP_051150796.1

10. Citrate lyase (CITL), EC 4.1.3.6
   Citrate => Acetate + Oxaloacetate  (cytosol)
   Genes: WP_029686435.1 and WP_029686436.1 and WP_051150905.1 and WP_084689062.1

11. Malate dehydrogenase (menaquinone 8 as acceptor) (MDH3)
   L-Malate + Menaquinone 8 => Menaquinol 8 + Oxaloacetate  (cytosol)
   Genes: WP_029685922.1

12. Succinate dehydrogenase (SUCD1), EC 1.3.5.1
   FADH2 + Fumarate => FAD + Succinate  (cytosol)
   Genes: WP_029687294.1 and WP_029687295.1 and WP_029687296.1 and WP_029687297.1